# Phytohormone action > auxin > transport > polar auxin transport system

Organism: Solanum lycopersicum
Source: MapMan bin assignment (MapMan store resource 539)

Phytohormone action > auxin > transport > polar auxin transport system > auxin transporter (PIN) (10):
- PIN1 (auxin efflux carrier component 1)
- PIN10 (auxin efflux carrier component 10)
- PIN2 (auxin efflux carrier component 2)
- PIN3 (auxin efflux carrier component 3)
- PIN4 (auxin efflux carrier component 4)
- PIN7 (auxin efflux carrier component 7)
- PIN8 (auxin efflux carrier component 8)
- PIN9 (auxin efflux carrier component 9)
- Solyc01g068410
- Solyc06g059730

Phytohormone action > auxin > transport > polar auxin transport system > regulatory protein kinase (PINOID) (1):
PK5

Phytohormone action > auxin > transport > polar auxin transport system > regulatory protein (BIG) (1):
LOC101261294

Identifier: 11.2.4.1
Parent bin: Phytohormone action > auxin > transport
Child terms with annotated genes: Phytohormone action > auxin > transport > polar auxin transport system > auxin transporter (PIN) (10); Phytohormone action > auxin > transport > polar auxin transport system > regulatory protein kinase (PINOID) (1); Phytohormone action > auxin > transport > polar auxin transport system > regulatory protein (BIG) (1)
